suberin monomers biosynthesis

Organism: Zea mays CML103
Source: MaizeGDB_E2P2_CML103 E2P2 pathway table (computationally predicted pathway/genome database)

Identifier: PWY-1121
Pathway class: Metabolic Clusters; Plant Cell Structures
Linked pathways: docosanoyl-CoA -> very long chain fatty acid biosynthesis II; palmitoyl-CoA -> palmitate biosynthesis II (bacteria and plants); oleoyl-CoA -> oleate biosynthesis I (plants); L-phenylalanine -> L-phenylalanine biosynthesis II
Evidence in the reference record: experimental
References: PMID 19525321

Summary (from the reference record of this pathway):
Suberin is a polymeric plant cell wall constituent mainly found in the epidermal tissues of underground plant parts. Suberin consists of two domains, a polyaromatic and a polyaliphatic domain. The polyaromatics are predominately located within the primary cell wall, and the polyaliphatics are located between the primary cell wall and the plasmalemma. The two domains are supposed to be cross-linked. The exact qualitative and quantitative composition of suberin monomers varies in different species. The major monomers found in the potato tuber polyaliphatics are ω-hydroxyacids (mainly 18-hydroxyoleate) and α,ω-diacids (mainly octadecenedioate). The monomers of the polyaromatics are hydroxycinnamic acids and derivatives. N-feruloyltyramine is a major aromatic monomer found in suberized potato tubers. In addition to the aromatics and aliphatics components, glycerol has been reported a major suberin component in potato. The role of glycerol is proposed to interlink aliphatic monomers, and possibly also to link polyaliphatics to polyaromatics, during suberin polymer assembly. The polymerization step of aromatic monomers has been shown to involve a peroxidase reaction. Note that the biosynthesis of suberin aliphatic monomers shares the same upstream reactions with cutin biosynthesis, and the biosynthesis of aromatics shares the same upstream reactions with lignin biosynthesis. Although both suberin and cutin contain aliphatic monomers, suberin differs from cutin by the chain length of aliphatic monomers, which can range from C16 to C32. The pathway depicted here represents the biosynthesis of the major suberin monomers, namely 18-hydroxyoleate, octadecenedioate, and N-feruloyltyramine, characterized in potato, as well as very long chain aliphatic monomers found in many plants.

Reactions in order:
1. L-phenylalanine => trans-cinnamate + ammonium (EC 4.3.1.25, 4.3.1.24; PHENYLALANINE-AMMONIA-LYASE-RXN)
   no enzyme is linked to this step in the database
2. H+ + trans-cinnamate + dioxygen + NADPH => H2O + NADP+ + 4-coumarate (EC 1.14.13.11; TRANS-CINNAMATE-4-MONOOXYGENASE-RXN)
   no enzyme is linked to this step in the database
3. H+ + 4-coumarate + NADPH + dioxygen => trans-caffeate + H2O + NADP+ (EC 1.14.14.96; RXN-1103)
   no enzyme is linked to this step in the database
4. trans-caffeate + coenzyme A + ATP => (E)-caffeoyl-CoA + AMP + diphosphate (EC 6.2.1.12; RXN-1126)
   enzyme: 4-coumarate--CoA ligase, encoded by Zm00021ab002370, Zm00021ab004560, Zm00021ab040760, Zm00021ab083910, Zm00021ab111130, Zm00021ab180450, Zm00021ab190520, Zm00021ab236580, Zm00021ab303290, Zm00021ab395530, Zm00021ab410440
5. S-adenosyl-L-methionine + (E)-caffeoyl-CoA => H+ + feruloyl-CoA + S-adenosyl-L-homocysteine (EC 2.1.1.104; CAFFEOYL-COA-O-METHYLTRANSFERASE-RXN)
   enzyme: caffeoyl-CoA O-methyltransferase, encoded by Zm00021ab102100, Zm00021ab202150, Zm00021ab202160, Zm00021ab267310, Zm00021ab275870, Zm00021ab381820, Zm00021ab424250
6. S-adenosyl-L-methionine + trans-caffeate => H+ + ferulate + S-adenosyl-L-homocysteine (EC 2.1.1.68; RXN-1104)
   enzyme: caffeate O-methyltransferase, encoded by Zm00021ab174570
   follows step 3
7. ferulate + ATP + coenzyme A => feruloyl-CoA + AMP + diphosphate (EC 6.2.1.34; 6.2.1.34-RXN)
   no enzyme is linked to this step in the database
8. feruloyl-CoA + tyramine => H+ + N-feruloyltyramine + coenzyme A (EC 2.3.1.110; TYRAMINE-N-FERULOYLTRANSFERASE-RXN)
   no enzyme is linked to this step in the database
   follows step 5
9. oleoyl-CoA + H2O => H+ + oleate + coenzyme A (EC 3.1.2.2; RXN-9666)
   enzyme: palmitoyl-CoA hydrolase, encoded by Zm00021ab103290, Zm00021ab146620, Zm00021ab436940
10. oleate + dioxygen + a reduced [NADPH-hemoprotein reductase] => 18-hydroxyoleate + an oxidized [NADPH-hemoprotein reductase] + H2O (EC 1.14.14.80; RXN-16400)
   no enzyme is linked to this step in the database
11. 18-hydroxyoleate + NADP+ => 18-oxo-oleate + NADPH + H+ (EC 1.1.1; RXN-16416)
   no enzyme is linked to this step in the database
12. 18-oxo-oleate + NADP+ + H2O => α,ω-9Z-octadecenedioate + NADPH + 2 H+ (EC 1.2.1; RXN-16417)
   no enzyme is linked to this step in the database
13. α,ω-9Z-octadecenedioate + coenzyme A + ATP => ω-carboxy-(9Z)-octadec-9-enoyl-CoA + diphosphate + AMP (EC 6.2.1.3; RXN-16418)
   no enzyme is linked to this step in the database
14. palmitoyl-CoA + H2O => H+ + palmitate + coenzyme A (EC 3.1.2.2; PALMITOYL-COA-HYDROLASE-RXN)
   no enzyme is linked to this step in the database
15. palmitate + dioxygen + a reduced [NADPH-hemoprotein reductase] => 16-hydroxypalmitate + an oxidized [NADPH-hemoprotein reductase] + H2O (EC 1.14.14.80; RXN-16398)
   no enzyme is linked to this step in the database
16. 16-hydroxypalmitate + coenzyme A + ATP => 16-hydroxypalmitoyl-CoA + diphosphate + AMP (EC 6.2.1.3; RXN-16389)
   enzyme: long-chain-fatty-acid--CoA ligase, encoded by Zm00021ab083160, Zm00021ab093880, Zm00021ab119360, Zm00021ab153930, Zm00021ab158580, Zm00021ab158690, Zm00021ab159970, Zm00021ab198490, Zm00021ab199360, Zm00021ab203540, Zm00021ab204680, Zm00021ab382940, Zm00021ab412040, Zm00021ab415460, Zm00021ab425320, Zm00021ab441890
17. docosanoyl-CoA + NADPH + dioxygen + H+ => 22-hydroxy-docosanoyl-CoA + NADP+ + H2O (EC 1.14.13; RXN-12155)
   no enzyme is linked to this step in the database
18. 22-hydroxy-docosanoyl-CoA + NADP+ => 22-oxo-docosanoyl-CoA + NADPH + H+ (EC 1.1.1; RXN-12156)
   no enzyme is linked to this step in the database
19. 22-oxo-docosanoyl-CoA + NADP+ + H2O => 22-carboxy-docosanoyl-CoA + NADPH + 2 H+ (EC 1.2.1; RXN-12157)
   no enzyme is linked to this step in the database

Genes (38): Zm00021ab002370, Zm00021ab004560, Zm00021ab040760, Zm00021ab083910, Zm00021ab111130, Zm00021ab180450, Zm00021ab190520, Zm00021ab236580, Zm00021ab303290, Zm00021ab395530, Zm00021ab410440, Zm00021ab102100, Zm00021ab202150, Zm00021ab202160, Zm00021ab267310, Zm00021ab275870, Zm00021ab381820, Zm00021ab424250, Zm00021ab174570, Zm00021ab103290, Zm00021ab146620, Zm00021ab436940, Zm00021ab083160, Zm00021ab093880, Zm00021ab119360, Zm00021ab153930, Zm00021ab158580, Zm00021ab158690, Zm00021ab159970, Zm00021ab198490, Zm00021ab199360, Zm00021ab203540, Zm00021ab204680, Zm00021ab382940, Zm00021ab412040, Zm00021ab415460, Zm00021ab425320, Zm00021ab441890
